Pathway: Toluene degradation - Acinetobacter nosocomialis
KEGG pathway ano00623
Organism: Acinetobacter nosocomialis (Prokaryotes > Bacteria > other Gammaproteobacteria > Acinetobacter)
Derived from the reference map by orthology, which does not show that the pathway is active here.
Class: Metabolism > Xenobiotics biodegradation and metabolism

[Reactions]
  4-Methylcatechol => 3-Methyl-cis,cis-hexadienedioate. 4-Methylcatechol + Oxygen <=> 3-Methyl-cis,cis-hexadienedioate (R05299, EC 1.13.11.1). Catalysed by catechol 1,2-dioxygenase: RR32_08620.
  3-Methyl-cis,cis-hexadienedioate => 4-Methylmuconolactone. 4-Methylmuconolactone <=> 3-Methyl-cis,cis-hexadienedioate (R05300, EC 5.5.1.1). Catalysed by muconate cycloisomerase: RR32_08630.
  3-Methyl-cis,cis-hexadienedioate <=> 3-Methylmuconolactone (R09229, EC 5.5.1.1). Catalysed by muconate cycloisomerase: RR32_08630.
